Dimethylallyl diphosphate biosynthesis in Brenneria rubrifaciens

Class: Isoprenoid biosynthesis. Proteins placed by automatic annotation (unreviewed entries).

Sub-pathway: dimethylallyl diphosphate from (2E)-4-hydroxy-3-methylbutenyl diphosphate
Step 1 of 1: 4-hydroxy-3-methylbut-2-enyl diphosphate reductase (EC 1.17.7.4). Genes: ispH (EH207_14475, A0A4P8QVR0)
  isopentenyl diphosphate + 2 oxidized [2Fe-2S]-[ferredoxin] + H2O = (2E)-4-hydroxy-3-methylbut-2-enyl diphosphate + 2 reduced [2Fe-2S]-[ferredoxin] + 2 H(+) [RHEA:24488]
  dimethylallyl diphosphate + 2 oxidized [2Fe-2S]-[ferredoxin] + H2O = (2E)-4-hydroxy-3-methylbut-2-enyl diphosphate + 2 reduced [2Fe-2S]-[ferredoxin] + 2 H(+) [RHEA:24825]

Sub-pathway: dimethylallyl diphosphate from isopentenyl diphosphate
Step 1 of 1: isopentenyl-diphosphate Delta-isomerase (EC 5.3.3.2). Genes: idi (EH207_10695, A0A4P8QU27)
  isopentenyl diphosphate = dimethylallyl diphosphate [RHEA:23284]
